Organism: Cytospora schulzeri. Proteins placed by automatic annotation (unreviewed entries).

Sub-pathway: sulfite from sulfate
Step 1 of 3: sulfate adenylyltransferase (EC 2.7.7.4); adenylyl-sulfate kinase (EC 2.7.1.25). Genes: MET3 (VMCG_01673, A0A423X3E2)
  sulfate + ATP + H(+) = adenosine 5'-phosphosulfate + diphosphate [RHEA:18133]
  adenosine 5'-phosphosulfate + ATP = 3'-phosphoadenylyl sulfate + ADP + H(+) [RHEA:24152]
Step 2 of 3: adenylyl-sulfate kinase (EC 2.7.1.25). Genes: VMCG_01491 (A0A423X687)
  adenosine 5'-phosphosulfate + ATP = 3'-phosphoadenylyl sulfate + ADP + H(+) [RHEA:24152]

Pathway: hydrogen sulfide biosynthesis (sulfur metabolism) in Cytospora schulzeri.
